Organism: Mucilaginibacter gotjawali. Proteins placed by automatic annotation (unreviewed entries).

Member: molybdopterin molybdotransferase (EC 2.10.1.1). Genes: moeA (MgSA37_02329, A0A0X8X1N6)
  adenylyl-molybdopterin + molybdate = Mo-molybdopterin + AMP + H(+) [RHEA:35047]
Member: GTP 3',8-cyclase (EC 4.1.99.22). Genes: moaA (MgSA37_02328, A0A0X8X1P1)
  GTP + AH2 + S-adenosyl-L-methionine = (8S)-3',8-cyclo-7,8-dihydroguanosine 5'-triphosphate + 5'-deoxyadenosine + L-methionine + A + H(+) [RHEA:49576]
Member: cyclic pyranopterin monophosphate synthase (EC 4.6.1.17). Genes: moaC (MgSA37_02330, A0A110B2L6)
  (8S)-3',8-cyclo-7,8-dihydroguanosine 5'-triphosphate = cyclic pyranopterin phosphate + diphosphate [RHEA:49580]
Other members. Genes: moaD (MgSA37_02335, A0A110B5G5), FHS11_000298 (A0A839S972), FHS11_000297 (A0A839S9H9), FHS11_000303 (A0A839SB91)

Pathway: molybdopterin biosynthesis (cofactor biosynthesis) in Mucilaginibacter gotjawali.
